# Carbon fixation pathways in prokaryotes - Paraburkholderia pallida
KEGG pathway ppai00720
Organism: Paraburkholderia pallida (Prokaryotes > Bacteria > Betaproteobacteria > Paraburkholderia)
The steps and any description are KEGG's general ones. This genome's genes are matched to them by orthology.
Class: Metabolism > Energy metabolism

Carbon fixation is an important pathway for autotrophs living in various environments. Plants and cyanobacteria fix CO2 as organic compounds using solar energy mainly by the reductive pentose phosphate cycle (also called Calvin cycle, Calvin-Benson cycle, or Calvin-Benson-Bassham cycle). There are, at least, five additional carbon fixation pathways known to exist in autotrophic bacteria and archaea, which differ in reducing compounds, energy source, and oxygen sensitivity of enzymes. (i) The reductive citric acid cycle (Arnon-Buchanan cycle) is found in microaerophiles and anaerobes, such as green sulfur bacteria. In one complete turn of this cycle, four molecules of CO2 are fixed by the enzymes that are sensitive to oxygen, resulting in the production of one molecule of oxaloacetate, which is itself an intermediate of the cycle. (ii) The reductive acetyl-CoA pathway (Wood-Ljungdahl pathway) is found in strictly anaerobic bacteria and archaea (Proteobacteria, Planctomycetes, Spirochaetes, and Euryarchaeota), some of which are methane-forming. A bifunctional enzyme, carbon monoxide dehydrogenase/acetyl-CoA synthase, catalyzes the reactions from CO2 to CO and from CO2 to a methyl group, and then to generate acetyl-CoA. (iii) The 3-hydroxypropionate bicycle is found in some green non-sulphur bacteria of the family Chloroflexaceae. In one complete turn of this bicycle, three molecules of bicarbonate are converted into one molecule of pyruvate. In addition, this bicycle provides the secondary benefit of useful intermediates for biosynthesis: acetyl-CoA, glyoxylate, and succinyl-CoA. (iv) The hydroxypropionate-hydroxybutyrate cycle is found in aerobic Crenarchaeota, Acidianus, Metallosphaera, and Sulfolobales. Some of the intermediates and the carboxylation reactions are the same as in the 3-hydroxypropionate bicycle. One complete turn of this cycle generates two molecules of acetyl-CoA, one of which is reutilized in the the cycle and the other is removed for cell material biosynthesis. (v) The dicarboxylate-hydroxybutyrate cycle was named after its intermediates: succinate (a kind of dicarboxylate) and hydroxybutyrate. This cycle has been found only in Ignicoccus hospitals, a strictly anaerobic hyperthermophilic archaea. Recent genome study suggests that this cycle may exist in Desulfurococcales (to which Ignicoccus belongs) and Thermoproteales (a taxon close to the origin of archaea). The first half of the cycle, from acetyl-CoA to succinate-CoA, corresponds to the reductive citric acid cycle and the latter half of the cycle, from succinate-CoA to two molecules of acetyl-CoA, corresponds to the hydroxypropionate-hydroxybutyrate cycle.

## Phosphate acetyltransferase-acetate kinase pathway, acetyl-CoA => acetate (module M00579, complete in this genome)
1. Acetyl-CoA <=> Acetyl phosphate. Acetyl-CoA + Orthophosphate <=> CoA + Acetyl phosphate (R00230, EC 2.3.1.8). Catalysed by phosphate acetyltransferase: pta (E1956_27835), E1956_01895.
2. Acetyl phosphate <=> Acetate. ATP + Acetate <=> ADP + Acetyl phosphate (R00315, EC 2.7.2.1). Catalysed by acetate kinase: E1956_01900.

## Reductive citrate cycle (Arnon-Buchanan cycle) (module M00173, partly present)
1. Acetyl-CoA => Pyruvate. Reaction R01196 or R10866. No gene is listed for this step.
2. Pyruvate => Phosphoenolpyruvate. ATP + Pyruvate + H2O <=> AMP + Phosphoenolpyruvate + Orthophosphate (R00199, EC 2.7.9.2). Catalysed by pyruvate, water dikinase: ppsA (E1956_11345).
3. Phosphoenolpyruvate => Oxaloacetate. Orthophosphate + Oxaloacetate <=> H2O + Phosphoenolpyruvate + CO2 (R00345, EC 4.1.1.31). Catalysed by phosphoenolpyruvate carboxylase: E1956_14365, E1956_20565.
  Alternative to steps 2-3: Pyruvate => Oxaloacetate. ATP + Pyruvate + HCO3- <=> ADP + Orthophosphate + Oxaloacetate (R00344, EC 6.4.1.1). Catalysed by pyruvate carboxylase: E1956_21785.
4. Oxaloacetate => (S)-Malate. (S)-Malate + NAD+ <=> Oxaloacetate + NADH + H+ (R00342, EC 1.1.1.37). Catalysed by malate dehydrogenase: E1956_26535, E1956_42405.
5. (S)-Malate <=> Fumarate. (S)-Malate <=> Fumarate + H2O (R01082, EC 4.2.1.2). Catalysed by fumarate hydratase, class I: E1956_08465; fumarate hydratase, class II: fumC (E1956_07675).
6. Fumarate <=> Succinate. Quinone + Succinate <=> Hydroquinone + Fumarate (R02164, EC 1.3.5.1). Catalysed by succinate dehydrogenase flavoprotein subunit: E1956_26555; succinate dehydrogenase iron-sulfur subunit: E1956_26560; succinate dehydrogenase cytochrome b subunit: sdhC (E1956_26545); succinate dehydrogenase membrane anchor subunit: sdhD (E1956_26550).
7. Succinate => Succinyl-CoA. ATP + Succinate + CoA <=> ADP + Orthophosphate + Succinyl-CoA (R00405, EC 6.2.1.5). Catalysed by succinyl-CoA synthetase alpha subunit: sucD (E1956_05830); succinyl-CoA synthetase beta subunit: sucC (E1956_05825).
8. Succinyl-CoA => 2-Oxoglutarate. Reaction R01197. No gene is listed for this step.
9. 2-Oxoglutarate => Isocitrate. Isocitrate + NADP+ <=> 2-Oxoglutarate + CO2 + NADPH + H+ (R00267, EC 1.1.1.42). Catalysed by isocitrate dehydrogenase: E1956_39855, E1956_06435.
10. Isocitrate => cis-Aconitate. Isocitrate <=> cis-Aconitate + H2O (R01900, EC 4.2.1.3). Catalysed by aconitate hydratase: acnA (E1956_26515), acnA (E1956_38230); aconitate hydratase 2 / 2-methylisocitrate dehydratase: acnB (E1956_38355).
11. cis-Aconitate => Citrate. Citrate <=> cis-Aconitate + H2O (R01325, EC 4.2.1.3). Catalysed by aconitate hydratase: acnA; aconitate hydratase 2 / 2-methylisocitrate dehydratase: acnB.
12. Citrate => (3S)-Citryl-CoA. Reaction R01322. No gene is listed for this step.
13. (3S)-Citryl-CoA => Oxaloacetate + Acetyl-CoA. Reaction R00354. No gene is listed for this step.

## Further reactions
  Acetyl-CoA => Malonyl-CoA. ATP + Acetyl-CoA + HCO3- <=> ADP + Orthophosphate + Malonyl-CoA (R00742, EC 6.4.1.2). Catalysed by acetyl-CoA carboxylase, biotin carboxylase subunit: E1956_30725, accC (E1956_05340); acetyl-CoA carboxylase carboxyl transferase subunit alpha: E1956_11710; acetyl-CoA carboxylase carboxyl transferase subunit beta: E1956_26695; acetyl-CoA carboxylase biotin carboxyl carrier protein: E1956_05345, E1956_30720.
  L-Malyl-CoA <=> Acetyl-CoA + Glyoxylate (R00473, EC 4.1.3.24). Catalysed by malyl-CoA/(S)-citramalyl-CoA lyase: E1956_20570.
  Propanoyl-CoA => L-erythro-3-Methylmalyl-CoA. Propanoyl-CoA + Glyoxylate <=> L-erythro-3-Methylmalyl-CoA (R00934, EC 4.1.3.24). Catalysed by malyl-CoA/(S)-citramalyl-CoA lyase: E1956_20570.
  3-Methylfumaryl-CoA => (3S)-Citramalyl-CoA. 3-Methylfumaryl-CoA + H2O <=> (3S)-Citramalyl-CoA (R09282, EC 4.2.1.153). Catalysed by 3-methylfumaryl-CoA hydratase: E1956_32280, E1956_08690.
  (3S)-Citramalyl-CoA <=> Acetyl-CoA + Pyruvate (R00237, EC 4.1.3.25). Catalysed by malyl-CoA/(S)-citramalyl-CoA lyase: E1956_20570.
  Acetoacetyl-CoA => Acetyl-CoA. 2 Acetyl-CoA <=> CoA + Acetoacetyl-CoA (R00238, EC 2.3.1.9). Catalysed by acetyl-CoA C-acetyltransferase: E1956_16065, E1956_19325, E1956_28560, E1956_29330, E1956_29720, E1956_32160, E1956_33475, E1956_37160, E1956_37190, E1956_38845, E1956_40320, E1956_42900, E1956_43060, E1956_43970, E1956_06970, E1956_08660, E1956_10135, E1956_10435, E1956_10620.
  10-Formyltetrahydrofolate => 5,10-Methenyltetrahydrofolate. 5,10-Methenyltetrahydrofolate + H2O <=> 10-Formyltetrahydrofolate + H+ (R01655, EC 3.5.4.9). Catalysed by methylenetetrahydrofolate dehydrogenase (NADP+) / methenyltetrahydrofolate cyclohydrolase: folD (E1956_20580), folD (E1956_12155).
  5,10-Methenyltetrahydrofolate => 5,10-Methylenetetrahydrofolate. 5,10-Methylenetetrahydrofolate + NADP+ <=> 5,10-Methenyltetrahydrofolate + NADPH (R01220, EC 1.5.1.5). Catalysed by methylenetetrahydrofolate dehydrogenase (NADP+) / methenyltetrahydrofolate cyclohydrolase: folD.
  5,10-Methylenetetrahydrofolate => 5-Methyltetrahydrofolate. 5-Methyltetrahydrofolate + NAD+ <=> 5,10-Methylenetetrahydrofolate + NADH + H+ (R07168, EC 1.5.1.54). Catalysed by methylenetetrahydrofolate reductase (NADH): metF (E1956_03810).
  Acetate => Acetyl-CoA. ATP + Acetate + CoA <=> AMP + Diphosphate + Acetyl-CoA (R00235, EC 6.2.1.1). Catalysed by acetyl-CoA synthetase: acs (E1956_20685), E1956_26320, acs (E1956_32350), E1956_40310.

## Modules complete in this genome
  Phosphate acetyltransferase-acetate kinase pathway, acetyl-CoA => acetate (M00579)
